L-threonine biosynthesis in Cytobacillus kochii

Class: Amino-acid biosynthesis. Proteins placed by automatic annotation (unreviewed entries).

Sub-pathway: L-threonine from L-aspartate
Step 1 of 5: aspartate kinase (EC 2.7.2.4). Genes: CKF48_00335 (A0A248TCL4), CKF48_05035 (A0A248TEU5), CKF48_16695 (A0A248TL11)
  L-aspartate + ATP = 4-phospho-L-aspartate + ADP [RHEA:23776]
Step 2 of 5: aspartate-semialdehyde dehydrogenase (EC 1.2.1.11). Genes: asd (CKF48_00340, A0A248TCK9), asd (CKF48_21970, A0A248TNP4)
  L-aspartate 4-semialdehyde + phosphate + NADP(+) = 4-phospho-L-aspartate + NADPH + H(+) [RHEA:24284]
Step 3 of 5: homoserine dehydrogenase (EC 1.1.1.3). Genes: CKF48_02995 (A0A248TE04), CKF48_14755 (A0A248TJW7)
  L-homoserine + NADP(+) = L-aspartate 4-semialdehyde + NADPH + H(+) [RHEA:15761]
Step 4 of 5: homoserine kinase (EC 2.7.1.39). Genes: thrB (CKF48_14765, A0A248TJR7)
  L-homoserine + ATP = O-phospho-L-homoserine + ADP + H(+) [RHEA:13985]
Step 5 of 5: threonine synthase (EC 4.2.3.1). Genes: CKF48_14760 (A0A248TJZ9)
  O-phospho-L-homoserine + H2O = L-threonine + phosphate [RHEA:10840]
